CDC27: predicted functional interactions
Reactome functional interaction network. Organism: Homo sapiens.

CDC27 has a predicted functional interaction (classifier score) with BRCA1 (0.89), CDCA8 (0.91), CDH1 (0.91), CDK7 (0.89), FBXO5 (0.96), TACC3 (0.91), TPX2 (0.90), VCP (0.89).